1,4-dihydroxy-2-naphthoate biosynthesis in Metabacillus harenarius

Class: Quinol/quinone metabolism. Proteins placed by automatic annotation (unreviewed entries).

Sub-pathway: 1,4-dihydroxy-2-naphthoate from chorismate
Step 1 of 7: isochorismate synthase (EC 5.4.4.2). Genes: menF (A9C19_03990, A0A1L3MNN7)
  chorismate = isochorismate [RHEA:18985]
Step 2 of 7: 2-succinyl-5-enolpyruvyl-6-hydroxy-3-cyclohexene-1-carboxylic-acid synthase (EC 2.2.1.9). Genes: menD (A9C19_03995, A0A1L3MP33)
  isochorismate + 2-oxoglutarate + H(+) = 5-enolpyruvoyl-6-hydroxy-2-succinyl-cyclohex-3-ene-1-carboxylate + CO2 [RHEA:25593]
Step 3 of 7: 2-succinyl-6-hydroxy-2,4-cyclohexadiene-1-carboxylate synthase (EC 4.2.99.20). Genes: menH (A9C19_04000, A0A1L3MNP4)
  5-enolpyruvoyl-6-hydroxy-2-succinyl-cyclohex-3-ene-1-carboxylate = (1R,6R)-6-hydroxy-2-succinyl-cyclohexa-2,4-diene-1-carboxylate + pyruvate [RHEA:25597]
Step 4 of 7: o-succinylbenzoate synthase (EC 4.2.1.113). Genes: menC (A9C19_04015, A0A1L3MNP1)
  (1R,6R)-6-hydroxy-2-succinyl-cyclohexa-2,4-diene-1-carboxylate = 2-succinylbenzoate + H2O [RHEA:10196]
Step 5 of 7: o-succinylbenzoate--CoA ligase (EC 6.2.1.26). Genes: menE (A9C19_04010, A0A1L3MNP2)
  2-succinylbenzoate + ATP + CoA = 2-succinylbenzoyl-CoA + AMP + diphosphate [RHEA:17009]
Step 6 of 7: 1,4-dihydroxy-2-naphthoyl-CoA synthase (EC 4.1.3.36). Genes: menB (A9C19_04005, A0A1L3MNN8)
  2-succinylbenzoyl-CoA + H(+) = 1,4-dihydroxy-2-naphthoyl-CoA + H2O [RHEA:26562]
